# RAC2
Organism: Homo sapiens
Evidence: text mining, prediction, high-throughput screens or automatic expansion of pathway diagrams; not curated as such by hand
Identifier: P15153
Protein name: Ras-related C3 botulinum toxin substrate 2

Text-mined or predicted regulation:
- SP1 (Transcription factor Sp1) induces transcription of RAC2 [ExTRI, GEREDB; PMID 10098607]
- SP3 (Transcription factor Sp3) induces transcription of RAC2 [ExTRI, GEREDB; PMID 10098607]
- Transcription factors without a cited paper, each regulates transcription of RAC2: BCL6, EBF1, HINFP, MAF, MYB, NR4A1, TCF3, ZNF207, ZNF318, ZNF92 [ReMap, DoRothEA confidence D]; CTCF, EGR1, ESR1, ETS1, FOS, GATA2, SOX2 [PAZAR, DoRothEA confidence D]; LYL1, PAX5, TBX21 [ARACNe-GTEx, ReMap, DoRothEA confidence C]; MYC [RegNetwork, TRED, DoRothEA confidence D]; SPI1 [ARACNe-GTEx, PAZAR, DoRothEA confidence D]